A KEGG organism pathway
Organism: Treponema ruminis (Prokaryotes > Bacteria > Spirochaetota > Treponema)
Genes are placed on KEGG's reference pathway by orthology. The organism may not use every step.

## Interactions and regulation (reference wiring, genes placed by orthology)
- Key: -> activation, -| inhibition, => induced expression, =| repressed expression, --- binding, -+- dissociation, ..> indirect effect, -/- lost interaction, ... state change.
- the complex of DYE50_09660 [cheA]/DYE50_10235 [cheA] + DYE50_00370 [mcp] group (DYE50_00370 [mcp], DYE50_01070 [mcp], DYE50_01140 [mcp], DYE50_01515 [mcp], DYE50_01985 [mcp], DYE50_02395 [mcp], DYE50_02620 [mcp], DYE50_03245 [mcp], DYE50_03420 [mcp], DYE50_05110 [mcp], DYE50_05695 [mcp], DYE50_07050 [mcp], DYE50_09625 [mcp], DYE50_09630 [mcp], DYE50_09635 [mcp], DYE50_11285 [mcp]) + DYE50_09640 [cheW]/DYE50_09905 [cheW]/DYE50_10230 [cheW] -> DYE50_08925 [cheY]/DYE50_10220 [cheY]; DYE50_09650 [cheB]/DYE50_10545 [cheB] (phosphorylation)
- DYE50_09650 [cheB]/DYE50_10545 [cheB] -| DYE50_00370 [mcp] group (demethylation)
- DYE50_09655 [cheR]/DYE50_10540 [cheR] -> DYE50_00370 [mcp] group (methylation)
- DYE50_02235 [arlS] -> DYE50_02230 [arlR] (phosphorylation)
- DYE50_12050 [yesM] -> DYE50_10310 [yesN]/DYE50_12045 [yesN] (phosphorylation)

## Genes
- DYE50_09075: Do family serine endopeptidase [K04771; EC 3.4.21.107]
- DYE50_04085: flagellin [K02406]
- DYE50_04090: flagellin [K02406]
- DYE50_07615: RNA polymerase sigma factor WhiG [K02405]
- DYE50_07685: motility protein
- DYE50_11970: Tat pathway signal protein [K07793]
- DYE50_11965: tripartite tricarboxylate transporter TctB family protein [K07794]
- DYE50_00225: chromosomal replication initiator protein DnaA [K02313]
- DYE50_10690: peptidase M15 [K07260; EC 3.4.17.14]
- DYE50_02235: sensor histidine kinase [K18940; EC 2.7.13.3]
- DYE50_02230: DNA-binding response regulator [K18941]
- DYE50_04505: PAS domain S-box protein [K13533; EC 2.7.13.3]
- DYE50_00585: NADP-dependent malic enzyme [K00027; EC 1.1.1.38]
- csrA (DYE50_04045): carbon storage regulator [K03563]
- DYE50_03550: glutamine synthetase type III [K01915; EC 6.3.1.2]
- DYE50_08155: GAF domain-containing protein [K02584]
- DYE50_09655: hypothetical protein [K00575; EC 2.1.1.80]
- DYE50_10540: protein-glutamate O-methyltransferase CheR [K00575; EC 2.1.1.80]
- DYE50_00370: methyl-accepting chemotaxis protein [K03406]
- DYE50_01070: methyl-accepting chemotaxis protein [K03406]
- DYE50_01140: methyl-accepting chemotaxis protein [K03406]
- DYE50_01515: methyl-accepting chemotaxis protein [K03406]
- DYE50_01985: methyl-accepting chemotaxis protein [K03406]
- DYE50_02395: methyl-accepting chemotaxis protein [K03406]
- DYE50_02620: methyl-accepting chemotaxis protein [K03406]
- DYE50_03245: HAMP domain-containing protein [K03406]
- DYE50_03420: methyl-accepting chemotaxis protein [K03406]
- DYE50_05110: methyl-accepting chemotaxis protein [K03406]
- DYE50_05695: HAMP domain-containing protein [K03406]
- DYE50_07050: methyl-accepting chemotaxis protein [K03406]
- DYE50_09625: hypothetical protein [K03406]
- DYE50_09630: methyl-accepting chemotaxis protein [K03406]
- DYE50_09635: methyl-accepting chemotaxis protein [K03406]
- DYE50_11285: methyl-accepting chemotaxis protein [K03406]
- DYE50_09640: hypothetical protein [K03408]
- DYE50_09905: chemotaxis protein CheW [K03408]
- DYE50_10230: chemotaxis protein CheW [K03408]
- DYE50_09660: hybrid sensor histidine kinase/response regulator [K03407; EC 2.7.13.3]
- DYE50_10235: chemotaxis protein CheA [K03407; EC 2.7.13.3]
- DYE50_08925: response regulator [K03413]
- DYE50_10220: response regulator [K03413]
- DYE50_09650: response regulator [K03412; EC 3.1.1.61, 3.5.1.44]
- DYE50_10545: chemotaxis response regulator protein-glutamate methylesterase [K03412; EC 3.1.1.61, 3.5.1.44]
- DYE50_10170: C4-dicarboxylate ABC transporter substrate-binding protein [K11688]
- DYE50_08905: cyclic nucleotide-binding domain-containing protein [K10914]
- DYE50_12050: hypothetical protein [K07718; EC 2.7.13.3]
- DYE50_10310: response regulator [K07720]
- DYE50_12045: response regulator [K07720]
- DYE50_00905: TolC family protein [K12340]
- DYE50_06845: ligand-binding protein [K01991]
- DYE50_07880: low molecular weight phosphotyrosine protein phosphatase [K25307; EC 3.1.3.48]
- DYE50_03600: glycoside hydrolase family 5 protein [K01179; EC 3.2.1.4]
- DYE50_07215: glycoside hydrolase family 5 protein [K01179; EC 3.2.1.4]
- DYE50_11490: glycoside hydrolase family 5 protein [K01179; EC 3.2.1.4]
- DYE50_05660: Hpt domain-containing protein [K20976]

The pathway described above: Two-component system - Treponema ruminis
KEGG pathway tri02020
Class: Environmental Information Processing > Signal transduction
